Glyoxylate and dicarboxylate metabolism in Lactobacillus versmoldensis DSM 14857 KCTC 3814
Subsystem of AGORA2 Lactobacillus versmoldensis DSM 14857 KCTC 3814, a genome-scale metabolic model of Lactobacillus versmoldensis DSM 14857 KCTC 3814, version 2.01. It holds 5 reactions and 3 genes.
Reactions are grouped by the subsystem they have in other AGORA2 strains.

1. Glycolate dehydrogenase (NAD) (GLYCLTDx), EC 1.1.1.26
   glyoxylate + H+ + NADH -> glycolate + NAD+  (cytoplasm)
   Genes: FC27_RS10205 and FC27_RS10205

2. Glycolate Dehydrogenase (NADP) (GLYCLTDy), EC 1.1.1.79
   glyoxylate + H+ + NADPH -> glycolate + NADP+  (cytoplasm)
   Genes: FC27_RS10205 and FC27_RS10205

3. Phosphoglycolate Phosphatase (PGLYCP), EC 3.1.3.18
   2-phosphonatoglycolate(3-) + H2O -> glycolate + phosphate  (cytoplasm)
   Genes: FC27_RS09975

4. tartronate semialdehyde reductase irreversible (TRSAR)
   2-Hydroxy-3-oxopropanoate + H+ + NADH -> D-glycerate + NAD+  (cytoplasm)
   Genes: FC27_RS10050

5. tartronate semialdehyde reductase, NADP (TRSARry), EC 1.1.1.60
   2-Hydroxy-3-oxopropanoate + H+ + NADPH <-> D-glycerate + NADP+  (cytoplasm)
   Genes: FC27_RS10050

Genes: FC27_RS10205, FC27_RS09975, FC27_RS10050